L-leucine biosynthesis in Actinidia rufa

Class: Amino-acid biosynthesis. Proteins placed by automatic annotation (unreviewed entries).

Sub-pathway: L-leucine from 3-methyl-2-oxobutanoate
Step 3 of 4: 3-isopropylmalate dehydrogenase (EC 1.1.1.85). Genes: Acr_19g0008800 (A0A7J0GAY6), Acr_23g0002460 (A0A7J0GM83)
  (2R,3S)-3-isopropylmalate + NAD(+) = 4-methyl-2-oxopentanoate + CO2 + NADH [RHEA:32271]

Not placed at a step:
Other members. Genes: Acr_25g0011070 (A0A7J0H122)
